ABC transporters - Pedobacter gandavensis
KEGG pathway pgj02010
Organism: Pedobacter gandavensis (Prokaryotes > Bacteria > Bacteroidota > Pedobacter)
The steps and any description are KEGG's general ones. This genome's genes are matched to them by orthology.
Class: Environmental Information Processing > Membrane transport

[Interactions and regulation (reference wiring, genes placed by orthology)]
  Molybdate is linked to QG516_10525 [modF] (relation type not given).
  Lipoprotein is linked to the complex of QG516_08670 [lolD] + QG516_13980 [lolC_E_F]/QG516_19565 [lolC_E_F] (relation type not given).
  Lipopolysaccharide is linked to the complex of lptB/QG516_23125 [lptB] + QG516_20230 [lptG] + QG516_11610 [lptF] (relation type not given).
  Heme is linked to the complex of QG516_09745 [ccmB] + ccsA (relation type not given).
  Betaine/Choline/L-Proline is linked to the complex of QG516_10330 [proV] + QG516_10325 [proW] + QG516_10320 [proX] (relation type not given).
  Betaine/Choline/L-Proline is linked to the complex of QG516_02120 [opuA] + QG516_02115 [opuC] (relation type not given).
  D-Methionine is linked to the complex of metN + metI + metQ (relation type not given).
  Phospholipid is linked to the complex of QG516_07200 [mlaF]/QG516_10660 [mlaF]/QG516_25410 [mlaF] + QG516_07195 [mlaE]/QG516_10655 [mlaE]/QG516_25405 [mlaE] + QG516_06210 [mlaD]/QG516_07205 [mlaD]/QG516_25415 [mlaD] (relation type not given).

[Genes]
  QG516_10525: ATP-binding cassette domain-containing protein [K05776]
  QG516_10320: glycine betaine ABC transporter substrate-binding protein [K02002]
  QG516_10325: proline/glycine betaine ABC transporter permease [K02001]
  QG516_10330: glycine betaine/L-proline ABC transporter ATP-binding protein [K02000; EC 7.6.2.9]
  QG516_02115: ABC transporter permease/substrate-binding protein [K05845]
  QG516_02120: ABC transporter ATP-binding protein [K05847; EC 7.6.2.9]
  QG516_06210: MlaD family protein [K02067]
  QG516_07205: MlaD family protein [K02067]
  QG516_25415: MlaD family protein [K02067]
  QG516_07195: ABC transporter permease [K02066]
  QG516_10655: ABC transporter permease [K02066]
  QG516_25405: ABC transporter permease [K02066]
  QG516_07200: ATP-binding cassette domain-containing protein [K02065]
  QG516_10660: ATP-binding cassette domain-containing protein [K02065]
  QG516_25410: ATP-binding cassette domain-containing protein [K02065]
  metQ (QG516_24125): methionine ABC transporter substrate-binding lipoprotein MetQ [K02073]
  metI (QG516_24130): methionine ABC transporter permease MetI [K02072]
  metN (QG516_24135): methionine ABC transporter ATP-binding protein MetN [K02071]
  QG516_13980: ABC transporter permease [K09808]
  QG516_19565: ABC transporter permease [K09808]
  QG516_08670: ABC transporter ATP-binding protein [K09810; EC 7.6.2.-]
  ccsA (QG516_09740): cytochrome c biogenesis protein CcsA [K02195]
  QG516_09745: heme exporter protein CcmB [K02194]
  QG516_11610: LptF/LptG family permease [K07091]
  QG516_20230: LptF/LptG family permease [K11720]
  lptB (QG516_12105): LPS export ABC transporter ATP-binding protein [K06861; EC 7.5.2.5]
  QG516_23125: ATP-binding cassette domain-containing protein [K06861; EC 7.5.2.5]
  QG516_11520: permease-like cell division protein FtsX [K09811]
  QG516_09655: ATP-binding cassette domain-containing protein [K09812]
  QG516_15745: ABC transporter ATP-binding protein [K11085; EC 7.5.2.6]
  QG516_20065: ABC transporter ATP-binding protein [K18889]
  QG516_17800: ABC transporter ATP-binding protein [K18890]
  QG516_01945: peptidase domain-containing ABC transporter [K20344]
